MapMan bin: Lipid metabolism > lipid degradation > fatty acid degradation > glyoxylate cycle > acetate-malate shunt
Species: Oryza alta
Database: MapMan bin assignment (PLAZA 5.0)
Identifier: 5.7.3.6.6
Parent bin: Lipid metabolism > lipid degradation > fatty acid degradation > glyoxylate cycle
Child terms with annotated genes: Lipid metabolism > lipid degradation > fatty acid degradation > glyoxylate cycle > acetate-malate shunt > peroxisomal acetyl-CoA synthetase (ACN/BZU) (4)

Lipid metabolism > lipid degradation > fatty acid degradation > glyoxylate cycle > acetate-malate shunt > peroxisomal acetyl-CoA synthetase (ACN/BZU) (4):
GWHGAZTO073812, GWHGAZTO073811, GWHGAZTO023630, GWHGAZTO023631
